Pentose phosphate pathway in unclassified Holdemanella (metagenomic species pangenome msp_1869)
Subsystem of Gut microbiome atlas model msp_1869, a genome-scale metabolic model of unclassified Holdemanella (metagenomic species pangenome msp_1869). It holds 11 reactions.
The model file names no subsystems; reactions are grouped by the subsystem or pathway that their identifiers have in BiGG, VMH, KEGG or MetaCyc, so a group may be only a fragment of its pathway.

1. ATP:D-ribose 5-phosphotransferase, EC 2.7.1.15
   ATP + D-Ribose => ADP + ribose-5-phosphate  (cytosol)

2. ATP:D-ribose-5-phosphate pyrophosphotransferase, EC 2.7.6.1
   ATP + ribose-5-phosphate => AMP + PRPP  (cytosol)

3. D-Ribose-5-phosphate ketol-isomerase, EC 5.3.1.6
   ribose-5-phosphate <=> D-Ribulose5-phosphate  (cytosol)

4. D-Ribulose-5-phosphate 3-epimerase, EC 5.1.3.1
   D-Ribulose5-phosphate <=> D-Xylulose5-phosphate  (cytosol)

5. D-arabino-3-Hexulose 6-phosphate formaldehyde-lyase, EC 4.1.2.-
   Formaldehyde + D-Ribulose5-phosphate => D-arabino-6-Phospho-hex-3-ulose  (cytosol)

6. D-Ribose 1,5-phosphomutase, EC 5.4.2.2, 5.4.2.7
   Ribose 1-phosphate <=> ribose-5-phosphate  (cytosol)

7. 2-Deoxy-D-ribose 1-phosphate 1,5-phosphomutase, EC 5.4.2.7
   deoxyribose-1-phosphate <=> deoxyribose-5-phosphate  (cytosol)

8. 2-Deoxy-D-ribose-5-phosphate acetaldehyde-lyase, EC 4.1.2.4
   deoxyribose-5-phosphate <=> Acetaldehyde + Glyceraldehyde3-phosphate  (cytosol)

9. Sedoheptulose-7-phosphate:D-glyceraldehyde-3-phosphate, EC 2.2.1.1
   Glyceraldehyde3-phosphate + Sedoheptulose7-phosphate => ribose-5-phosphate + D-Xylulose5-phosphate  (cytosol)

10. 2-dehydro-3-deoxy-D-gluconate-6-phosphate, EC 4.1.2.14
   2-Keto-3-deoxy-6-phosphogluconate <=> Pyruvate + Glyceraldehyde3-phosphate  (cytosol)

11. glycerate kinase, EC 2.7.1.31
   ATP + Glycerate => ADP + 2-Phospho-D-glycerate  (cytosol)